A KEGG organism pathway
Organism: Hydrogenovibrio marinus (Prokaryotes > Bacteria > other Gammaproteobacteria > Hydrogenovibrio)
Projected from a reference pathway through KEGG orthologs, so not all of it need apply to this organism.

Reaction sequence 1
Step 1: Pyruvate => (S)-2-Acetolactate. (S)-2-Acetolactate + CO2 <=> 2 Pyruvate (R00226, EC 2.2.1.6). Catalysed by acetolactate synthase I/II/III large subunit: ilvB_1 (HVMH_0048), HVMH_0578, ilvB_2 (HVMH_1664), HVMH_2205; acetolactate synthase I/III small subunit: ilvH (HVMH_1663).
Step 2: (S)-2-Acetolactate <=> 3-Hydroxy-3-methyl-2-oxobutanoic acid (R05071, EC 1.1.1.86). Catalysed by ketol-acid reductoisomerase: ilvC (HVMH_1662).
Step 3: 3-Hydroxy-3-methyl-2-oxobutanoic acid <=> (R)-2,3-Dihydroxy-3-methylbutanoate. (R)-2,3-Dihydroxy-3-methylbutanoate + NADP+ <=> 3-Hydroxy-3-methyl-2-oxobutanoic acid + NADPH + H+ (R04440, EC 1.1.1.86). Catalysed by ketol-acid reductoisomerase: ilvC.
Alternative to steps 2-3: (S)-2-Acetolactate => (R)-2,3-Dihydroxy-3-methylbutanoate. (R)-2,3-Dihydroxy-3-methylbutanoate + NADP+ <=> (S)-2-Acetolactate + NADPH + H+ (R04439, EC 1.1.1.86). Catalysed by ketol-acid reductoisomerase: ilvC.
Step 4: (R)-2,3-Dihydroxy-3-methylbutanoate => 3-Methyl-2-oxobutanoic acid. (R)-2,3-Dihydroxy-3-methylbutanoate <=> 3-Methyl-2-oxobutanoic acid + H2O (R04441, EC 4.2.1.9). Catalysed by dihydroxy-acid dehydratase: ilvD (HVMH_0737).
Step 5: 3-Methyl-2-oxobutanoic acid => L-Valine. L-Valine + 2-Oxoglutarate <=> 3-Methyl-2-oxobutanoic acid + L-Glutamate (R01214, EC 2.6.1.42). Catalysed by branched-chain amino acid aminotransferase: ilvE_1 (HVMH_0672), ilvE_2 (HVMH_1078).
Step 6: New starting compound: 2-Oxobutanoate => (S)-2-Aceto-2-hydroxybutanoate. Pyruvate + 2-Oxobutanoate <=> (S)-2-Aceto-2-hydroxybutanoate + CO2 (R08648, EC 2.2.1.6). Catalysed by acetolactate synthase I/II/III large subunit: ilvB_1, HVMH_0578, ilvB_2, HVMH_2205; acetolactate synthase I/III small subunit: ilvH.
Step 7: (S)-2-Aceto-2-hydroxybutanoate <=> (R)-3-Hydroxy-3-methyl-2-oxopentanoate (R05069, EC 1.1.1.86). Catalysed by ketol-acid reductoisomerase: ilvC.
Step 8: (R)-3-Hydroxy-3-methyl-2-oxopentanoate <=> (R)-2,3-Dihydroxy-3-methylpentanoate. (R)-2,3-Dihydroxy-3-methylpentanoate + NADP+ <=> (R)-3-Hydroxy-3-methyl-2-oxopentanoate + NADPH + H+ (R05068, EC 1.1.1.86). Catalysed by ketol-acid reductoisomerase: ilvC.
Step 9: (R)-2,3-Dihydroxy-3-methylpentanoate => (S)-3-Methyl-2-oxopentanoic acid. (R)-2,3-Dihydroxy-3-methylpentanoate <=> (S)-3-Methyl-2-oxopentanoic acid + H2O (R05070, EC 4.2.1.9). Catalysed by dihydroxy-acid dehydratase: ilvD.
Step 10: (S)-3-Methyl-2-oxopentanoic acid => L-Isoleucine. L-Isoleucine + 2-Oxoglutarate <=> (S)-3-Methyl-2-oxopentanoic acid + L-Glutamate (R02199, EC 2.6.1.42). Catalysed by branched-chain amino acid aminotransferase: ilvE_1, ilvE_2.

Reaction sequence 2
Step 1: 3-Methyl-2-oxobutanoic acid + Acetyl-CoA => alpha-Isopropylmalate. alpha-Isopropylmalate + CoA <=> Acetyl-CoA + 3-Methyl-2-oxobutanoic acid + H2O (R01213, EC 2.3.3.13). Catalysed by 2-isopropylmalate synthase: leuA (HVMH_0750), leuA-2 (HVMH_2002).
Step 2: alpha-Isopropylmalate <=> (2R,3S)-3-Isopropylmalate. alpha-Isopropylmalate <=> 2-Isopropylmaleate + H2O (R03968, EC 4.2.1.33). Catalysed by 3-isopropylmalate/(R)-2-methylmalate dehydratase large subunit: leuC (HVMH_1597); 3-isopropylmalate/(R)-2-methylmalate dehydratase small subunit: leuD (HVMH_1596). Then: (2R,3S)-3-Isopropylmalate <=> 2-Isopropylmaleate + H2O (R04001, EC 4.2.1.33). Catalysed by 3-isopropylmalate/(R)-2-methylmalate dehydratase large subunit: leuC; 3-isopropylmalate/(R)-2-methylmalate dehydratase small subunit: leuD.
Step 3: (2R,3S)-3-Isopropylmalate => 4-Methyl-2-oxopentanoate. (2R,3S)-3-Isopropylmalate + NAD+ <=> (2S)-2-Isopropyl-3-oxosuccinate + NADH + H+ (R04426, EC 1.1.1.85). Catalysed by 3-isopropylmalate dehydrogenase: leuB (HVMH_1595). Then: 4-Methyl-2-oxopentanoate + CO2 <=> (2S)-2-Isopropyl-3-oxosuccinate (R01652). Non-enzymatic.

Reaction sequence 3 (genes listed for only part of it)
Step 1: Pyruvate => (R)-2-Methylmalate. Reaction R07399. No gene is listed for this step.
Step 2: (R)-2-Methylmalate => 2-Methylmaleate. (R)-2-Methylmalate <=> 2-Methylmaleate + H2O (R03896, EC 4.2.1.35). Catalysed by 3-isopropylmalate/(R)-2-methylmalate dehydratase large subunit: leuC; 3-isopropylmalate/(R)-2-methylmalate dehydratase small subunit: leuD.
Step 3: 2-Methylmaleate => D-erythro-3-Methylmalate. 2-Methylmaleate + H2O <=> D-erythro-3-Methylmalate (R03898, EC 4.2.1.35). Catalysed by 3-isopropylmalate/(R)-2-methylmalate dehydratase large subunit: leuC; 3-isopropylmalate/(R)-2-methylmalate dehydratase small subunit: leuD.
Step 4: D-erythro-3-Methylmalate => 2-Oxobutanoate. 2-Oxobutanoate + CO2 + NADH + H+ <=> D-erythro-3-Methylmalate + NAD+ (R00994, EC 1.1.1.85). Catalysed by 3-isopropylmalate dehydrogenase: leuB.

Further reactions
L-Threonine => 2-Oxobutanoate. L-Threonine <=> 2-Oxobutanoate + Ammonia (R00996, EC 4.3.1.19). Catalysed by threonine dehydratase: ilvA1 (HVMH_1769).
L-Leucine <=> 4-Methyl-2-oxopentanoate. L-Leucine + 2-Oxoglutarate <=> 4-Methyl-2-oxopentanoate + L-Glutamate (R01090, EC 2.6.1.42). Catalysed by branched-chain amino acid aminotransferase: ilvE_1, ilvE_2.

Name of this pathway: Valine, leucine and isoleucine biosynthesis - Hydrogenovibrio marinus
KEGG pathway hmar00290
Class: Metabolism > Amino acid metabolism

Modules complete in this genome
Valine/isoleucine biosynthesis, pyruvate => valine / 2-oxobutanoate => isoleucine (M00019)
Isoleucine biosynthesis, threonine => 2-oxobutanoate => isoleucine (M00570)
Leucine biosynthesis, 2-oxoisovalerate => 2-oxoisocaproate (M00432)
